# Protein modification > phosphorylation > protein serine/threonine phosphatase superfamily > PPM/PP2C Mn/Mg-dependent phosphatase families > clade G phosphatase (DBP)

Organism: Elaeis guineensis
Source: MapMan bin assignment (PLAZA 5.0)

Genes assigned to this bin (10):
p5.00_sc00017_p0031, p5.00_sc00104_p0020, p5.00_sc00218_p0003, p5.00_sc00037_p0032, p5.00_sc00010_p0026, p5.00_sc00262_p0013, p5.00_sc00007_p0202, p5.00_sc01170_p0002, p5.00_sc00033_p0196, p5.00_sc00080_p0044

Identifier: 18.4.25.2.7
Parent bin: Protein modification > phosphorylation > protein serine/threonine phosphatase superfamily > PPM/PP2C Mn/Mg-dependent phosphatase families
